One subsystem of Path2Models BMID000000142200, a genome-scale metabolic model of Amphimedon queenslandica: 29 reactions and 22 genes.
The model assigns no subsystems; reactions are grouped by the KEGG pathway of their KEGG reaction, so a group may be only a fragment of its pathway. Arrows are two-way because the pipeline did not curate directions.

1. p-Cumic alcohol:NADP+ oxidoreductase, EC 1.2.1.8
   H2O + betaine aldehyde + NADP(+) <-> 2 H(+) + betaine + NADPH  (intracellular)
   Genes: LOC100634152

2. p-cumic alcohol:NAD+ oxidoreductase, EC 1.2.1.3, 1.2.1.8
   H2O + betaine aldehyde + NAD(+) <-> 2 H(+) + NADH(2-) + betaine  (intracellular)
   Genes: LOC100634152

3. Trimethylaminoacetate:L-homosysteine S-methyltransferase, EC 2.1.1.5
   homocysteine zwitterion + betaine <-> N,N-dimethylglycine zwitterion + L-methionine zwitterion  (intracellular)
   Genes: LOC100638667 or LOC100642068

4. 3-Phospho-D-glycerate:NAD+ 2-oxidoreductase, EC 1.1.1.95
   H(+) + NADH(2-) + 3-phospho-hydroxypyruvate <-> 3-phospho-D-glycerate + NAD(+)  (intracellular)
   Genes: LOC100635774

5. 2-Phospho-D-glycerate 2,3-phosphomutase, EC 5.4.2.1, 5.4.2.4
   3-phospho-D-glycerate <-> 2-phospho-D-glycerate  (intracellular)
   Genes: LOC100632232

6. ATP:(R)-glycerate 3-phosphotransferase, EC 2.7.1.31
   H(+) + 3-phospho-D-glycerate + ADP <-> D-glycerate + ATP  (intracellular)
   Genes: LOC100637481

7. dihydrolipoylprotein:NAD+ oxidoreductase, EC 1.8.1.4
   H(+) + NADH(2-) + lipoylprotein <-> dihydrolipoylprotein + NAD(+)  (intracellular)
   Genes: LOC100640270

8. S-aminomethyldihydrolipoylprotein:(6S)-tetrahydrofolate aminomethyltransferase (ammonia-forming), EC 2.1.2.10
   NH4(+) + dihydrolipoylprotein + (6R)-5,10-methylenetetrahydrofolate <-> (6S)-5,6,7,8-tetrahydrofolate + S(8)-aminomethyldihydrolipoylprotein  (intracellular)
   Genes: LOC100639980 or LOC100632545

9. glycine:lipoylprotein oxidoreductase (decarboxylating and acceptor-aminomethylating), EC 1.4.4.2
   CO(2) + S(8)-aminomethyldihydrolipoylprotein <-> glycine + lipoylprotein  (intracellular)
   Genes: LOC100633849

10. L-Serine:glyoxylate aminotransferase, EC 2.6.1.45
   L-serine + glyoxylate <-> glycine + 3-hydroxypyruvate  (intracellular)
   Genes: LOC100631517

11. L-Allothreonine acetaldehyde-lyase, EC 4.1.2.48, 4.1.2.49, 4.1.2.5
   glycine + acetaldehyde <-> L-allothreonine zwitterion  (intracellular)
   Genes: LOC100640660

12. L-Arginine:glycine amidinotransferase, EC 2.1.4.1
   L-ornithinium(1+) + guanidinoacetic acid zwitterion <-> glycine + L-argininium(1+)  (intracellular)
   Genes: LOC100639745

13. 5,10-Methylenetetrahydrofolate:glycine hydroxymethyltransferase, EC 2.1.2.1
   (6R)-5,10-methylenetetrahydrofolate + H2O + glycine <-> L-serine + (6S)-5,6,7,8-tetrahydrofolate  (intracellular)
   Genes: LOC100632545 or LOC100639980

14. serine racemase, EC 5.1.1.10, 5.1.1.18
   L-serine <-> D-serine zwitterion  (intracellular)
   Genes: LOC100633547

15. L-Serine:pyruvate aminotransferase, EC 2.6.1.51
   pyruvate + L-serine <-> L-alanine zwitterion + 3-hydroxypyruvate  (intracellular)
   Genes: LOC100631517

16. L-serine hydro-lyase (adding homocysteine; L-cystathionine-forming), EC 4.2.1.22
   H2O + L-cystathionine dizwitterion <-> homocysteine zwitterion + L-serine  (intracellular)
   Genes: LOC100635325

17. O-phospho-L-serine phosphohydrolase, EC 3.1.3.2, 3.1.3.26, 3.1.3.3, 3.1.3.8
   H2O + O-phospho-L-serine <-> L-serine + phosphate  (intracellular)
   Genes: LOC100637462

18. L-serine ammonia-lyase, EC 4.2.1.13, 4.3.1.15, 4.3.1.17, 4.3.1.19
   NH4(+) + pyruvate <-> L-serine  (intracellular)
   Genes: LOC100635929

19. L-serine hydro-lyase (adding hydrogen sulfide, L-cysteine-forming), EC 4.2.1.22, 4.4.1.1
   H2O + L-cysteine zwitterion <-> H(+) + L-serine + hydrogen sulfide  (intracellular)
   Genes: LOC100635325

20. L-threonine acetaldehyde-lyase (glycine-forming), EC 4.1.2.48, 4.1.2.5
   glycine + acetaldehyde <-> L-threonine zwitterion  (intracellular)
   Genes: LOC100640660

21. L-threonine ammonia-lyase (2-oxobutanoate-forming), EC 4.3.1.19
   NH4(+) + 2-oxobutanoate <-> L-threonine zwitterion  (intracellular)
   Genes: LOC100635929

22. Acetyl-CoA:glycine C-acetyltransferase, EC 2.3.1.29, 2.3.1.37
   H(+) + CoA + L-2-amino-3-oxobutanoate <-> acetyl-CoA(4-) + glycine  (intracellular)
   Genes: LOC100638780

23. succinyl-CoA:glycine C-succinyltransferase (decarboxylating), EC 2.3.1.37
   H(+) + glycine + succinyl-CoA(5-) <-> CoA + CO(2) + 5-aminolevulinate  (intracellular)
   Genes: LOC100637067

24. Glycine:2-oxoglutarate aminotransferase, EC 2.6.1.4, 2.6.1.44
   2-oxoglutarate + glycine <-> glyoxylate + L-glutamate  (intracellular)
   Genes: LOC100631517

25. 3-Phosphoserine:2-oxoglutarate aminotransferase, EC 2.6.1.52
   2-oxoglutarate + O-phospho-L-serine <-> 3-phospho-hydroxypyruvate + L-glutamate  (intracellular)
   Genes: LOC100633156

26. Glycine:ferricytochrome-c oxidoreductase (deaminating), EC 1.4.2.1
   H2O + 2 ferricytochrome c + glycine <-> 2 H(+) + NH4(+) + 2 ferrocytochrome c + glyoxylate  (intracellular)
   Genes: LOC100631517

27. glycine:oxygen oxidoreductase (deaminating), EC 1.4.3.19, 1.4.3.3
   H2O + glycine + dioxygen <-> NH4(+) + hydrogen peroxide + glyoxylate  (intracellular)
   Genes: LOC100631517

28. aminoacetone:oxygen oxidoreductase(deaminating), EC 1.4.3.21, 1.4.3.4
   NH4(+) + hydrogen peroxide + methylglyoxal <-> ammonioacetone + H2O + dioxygen  (intracellular)
   Genes: LOC100632498

29. S-Adenosyl-L-methionine:guanidinoacetate N-methyltransferase, EC 2.1.1.2
   H(+) + S-adenosyl-L-homocysteine + creatine zwitterion <-> S-adenosyl-L-methionine + guanidinoacetic acid zwitterion  (intracellular)
   Genes: LOC100636366

Subsystem: Glycine, serine and threonine metabolism